Glycerolipid metabolism in Sphenodon punctatus

Class: Lipid metabolism. Proteins placed by automatic annotation (unreviewed entries).

Member: diacylglycerol kinase (ATP) (EC 2.7.1.107). Genes: ENSSPUG00000007484.1 (A0A8D0GTZ4), ENSSPUG00000014670.1 (A0A8D0HGX2)
  a 1,2-diacyl-sn-glycerol + ATP = a 1,2-diacyl-sn-glycero-3-phosphate + ADP + H(+) [RHEA:10272]
  1,2-di-(9Z-octadecenoyl)-sn-glycerol + ATP = 1,2-di-(9Z-octadecenoyl)-sn-glycero-3-phosphate + ADP + H(+) [RHEA:40327]
Member: diacylglycerol kinase (ATP) (EC 2.7.1.107). Genes: ENSSPUG00000004569.1 (A0A8D0GFP4)
  a 1,2-diacyl-sn-glycerol + ATP = a 1,2-diacyl-sn-glycero-3-phosphate + ADP + H(+) [RHEA:10272]
  1,2-di-(9Z-octadecenoyl)-sn-glycerol + ATP = 1,2-di-(9Z-octadecenoyl)-sn-glycero-3-phosphate + ADP + H(+) [RHEA:40327]
  1-octadecanoyl-2-(5Z,8Z,11Z,14Z-eicosatetraenoyl)-sn-glycerol + ATP = 1-octadecanoyl-2-(5Z,8Z,11Z,14Z-eicosatetraenoyl)-sn-glycero-3-phosphate + ADP + H(+) [RHEA:40323]
Member: diacylglycerol kinase (ATP) (EC 2.7.1.107). Genes: ENSSPUG00000008201.1 (A0A8D0GM15)
  a 1,2-diacyl-sn-glycerol + ATP = a 1,2-diacyl-sn-glycero-3-phosphate + ADP + H(+) [RHEA:10272]
  1,2-di-(9Z-octadecenoyl)-sn-glycerol + ATP = 1,2-di-(9Z-octadecenoyl)-sn-glycero-3-phosphate + ADP + H(+) [RHEA:40327]
  1-octadecanoyl-2-(5Z,8Z,11Z,14Z-eicosatetraenoyl)-sn-glycerol + ATP = 1-octadecanoyl-2-(5Z,8Z,11Z,14Z-eicosatetraenoyl)-sn-glycero-3-phosphate + ADP + H(+) [RHEA:40323]
  1,2-didecanoyl-sn-glycerol + ATP = 1,2-didecanoyl-sn-glycero-3-phosphate + ADP + H(+) [RHEA:43428]
Member: diacylglycerol kinase (ATP) (EC 2.7.1.107); alkylglycerol kinase (EC 2.7.1.93). Genes: ENSSPUG00000003133.1 (A0A8D0GD55)
  a 1,2-diacyl-sn-glycerol + ATP = a 1,2-diacyl-sn-glycero-3-phosphate + ADP + H(+) [RHEA:10272]
  1,2-di-(9Z-octadecenoyl)-sn-glycerol + ATP = 1,2-di-(9Z-octadecenoyl)-sn-glycero-3-phosphate + ADP + H(+) [RHEA:40327]
  1-octadecanoyl-2-(5Z,8Z,11Z,14Z-eicosatetraenoyl)-sn-glycerol + ATP = 1-octadecanoyl-2-(5Z,8Z,11Z,14Z-eicosatetraenoyl)-sn-glycero-3-phosphate + ADP + H(+) [RHEA:40323]
  1,2-didecanoyl-sn-glycerol + ATP = 1,2-didecanoyl-sn-glycero-3-phosphate + ADP + H(+) [RHEA:43428]
  1-O-hexadecyl-sn-glycerol + ATP = 1-O-hexadecyl-sn-glycero-3-phosphate + ADP + H(+) [RHEA:41672]
  a 1-O-alkyl-sn-glycerol + ATP = a 1-O-alkyl-sn-glycero-3-phosphate + ADP + H(+) [RHEA:16937]
  1-O-alkyl-2-acyl-sn-glycerol + ATP = 1-O-alkyl-2-acyl-sn-glycero-3-phosphate + ADP + H(+) [RHEA:44072]
  1-O-hexadecyl-2-acetyl-sn-glycerol + ATP = 1-O-hexadecyl-2-acetyl-sn-glycero-3-phosphate + ADP + H(+) [RHEA:41676]
  1-O-hexadecyl-2-(9Z-octadecenoyl)-sn-glycerol + ATP = 1-O-hexadecyl-2-(9Z-octadecenoyl)-sn-glycero-3-phosphate + ADP + H(+) [RHEA:40407]
  1-O-hexadecyl-2-(5Z,8Z,11Z,14Z-eicosatetraenoyl)-sn-glycerol + ATP = 1-O-hexadecyl-2-(5Z,8Z,11Z,14Z-eicosatetraenoyl)-sn-glycero-3-phosphate + ADP + H(+) [RHEA:40403]
  1-hexadecanoyl-2-(9Z-octadecenoyl)-sn-glycerol + ATP = 1-hexadecanoyl-2-(9Z-octadecenoyl)-sn-glycero-3-phosphate + ADP + H(+) [RHEA:43416]
  1,2-di-(5Z,8Z,11Z,14Z)-eicosatetraenoyl-sn-glycerol + ATP = 1,2-di-(5Z,8Z,11Z,14Z)-eicosatetraenoyl-sn-glycero-3-phosphate + ADP + H(+) [RHEA:40351]
  1-eicosanoyl-2-(5Z,8Z,11Z,14Z)-eicosatetraenoyl-sn-glycerol + ATP = 1-eicosanoyl-2-(5Z,8Z,11Z,14Z)-eicosatetraenoyl-sn-glycero-3-phosphate + ADP + H(+) [RHEA:40331]
  1-hexadecanoyl-2-(5Z,8Z,11Z,14Z-eicosatetraenoyl)-sn-glycerol + ATP = 1-hexadecanoyl-2-(5Z,8Z,11Z,14Z-eicosatetraenoyl)-sn-glycero-3-phosphate + ADP + H(+) [RHEA:40335]
  1,2-ditetradecanoyl-sn-glycerol + ATP = 1,2-ditetradecanoyl-sn-glycero-3-phosphate + ADP + H(+) [RHEA:43444]
  1-(9Z-octadecenoyl)-2-hexadecanoyl-sn-glycerol + ATP = 1-(9Z)-octadecenoyl-2-hexadecanoyl-sn-glycero-3-phosphate + ADP + H(+) [RHEA:43420]
  1-octadecanoyl-2-(9Z-octadecenoyl)-sn-glycerol + ATP = 1-octadecanoyl-2-(9Z-octadecenoyl)-sn-glycero-3-phosphate + ADP + H(+) [RHEA:43424]
  1-octadecanoyl-2-(4Z,7Z,10Z,13Z,16Z,19Z-docosahexaenoyl)-sn-glycerol + ATP = 1-octadecanoyl-2-(4Z,7Z,10Z,13Z,16Z,19Z-docosahexaenoyl)-sn-glycero-3-phosphate + ADP + H(+) [RHEA:40359]
Member: diacylglycerol kinase (ATP) (EC 2.7.1.107); alkylglycerol kinase (EC 2.7.1.93). Genes: ENSSPUG00000003133.1 (A0A8D0GB87)
  a 1,2-diacyl-sn-glycerol + ATP = a 1,2-diacyl-sn-glycero-3-phosphate + ADP + H(+) [RHEA:10272]
  1,2-di-(9Z-octadecenoyl)-sn-glycerol + ATP = 1,2-di-(9Z-octadecenoyl)-sn-glycero-3-phosphate + ADP + H(+) [RHEA:40327]
  1-octadecanoyl-2-(5Z,8Z,11Z,14Z-eicosatetraenoyl)-sn-glycerol + ATP = 1-octadecanoyl-2-(5Z,8Z,11Z,14Z-eicosatetraenoyl)-sn-glycero-3-phosphate + ADP + H(+) [RHEA:40323]
  1,2-didecanoyl-sn-glycerol + ATP = 1,2-didecanoyl-sn-glycero-3-phosphate + ADP + H(+) [RHEA:43428]
  1-O-hexadecyl-2-acetyl-sn-glycerol + ATP = 1-O-hexadecyl-2-acetyl-sn-glycero-3-phosphate + ADP + H(+) [RHEA:41676]
  1-O-hexadecyl-sn-glycerol + ATP = 1-O-hexadecyl-sn-glycero-3-phosphate + ADP + H(+) [RHEA:41672]
  a 1-O-alkyl-sn-glycerol + ATP = a 1-O-alkyl-sn-glycero-3-phosphate + ADP + H(+) [RHEA:16937]
  1-O-alkyl-2-acyl-sn-glycerol + ATP = 1-O-alkyl-2-acyl-sn-glycero-3-phosphate + ADP + H(+) [RHEA:44072]
  1-O-hexadecyl-2-(9Z-octadecenoyl)-sn-glycerol + ATP = 1-O-hexadecyl-2-(9Z-octadecenoyl)-sn-glycero-3-phosphate + ADP + H(+) [RHEA:40407]
  1-O-hexadecyl-2-(5Z,8Z,11Z,14Z-eicosatetraenoyl)-sn-glycerol + ATP = 1-O-hexadecyl-2-(5Z,8Z,11Z,14Z-eicosatetraenoyl)-sn-glycero-3-phosphate + ADP + H(+) [RHEA:40403]
  1-hexadecanoyl-2-(9Z-octadecenoyl)-sn-glycerol + ATP = 1-hexadecanoyl-2-(9Z-octadecenoyl)-sn-glycero-3-phosphate + ADP + H(+) [RHEA:43416]
  1-eicosanoyl-2-(5Z,8Z,11Z,14Z)-eicosatetraenoyl-sn-glycerol + ATP = 1-eicosanoyl-2-(5Z,8Z,11Z,14Z)-eicosatetraenoyl-sn-glycero-3-phosphate + ADP + H(+) [RHEA:40331]
  1,2-di-(5Z,8Z,11Z,14Z)-eicosatetraenoyl-sn-glycerol + ATP = 1,2-di-(5Z,8Z,11Z,14Z)-eicosatetraenoyl-sn-glycero-3-phosphate + ADP + H(+) [RHEA:40351]
  1-hexadecanoyl-2-(5Z,8Z,11Z,14Z-eicosatetraenoyl)-sn-glycerol + ATP = 1-hexadecanoyl-2-(5Z,8Z,11Z,14Z-eicosatetraenoyl)-sn-glycero-3-phosphate + ADP + H(+) [RHEA:40335]
  1-octadecanoyl-2-(4Z,7Z,10Z,13Z,16Z,19Z-docosahexaenoyl)-sn-glycerol + ATP = 1-octadecanoyl-2-(4Z,7Z,10Z,13Z,16Z,19Z-docosahexaenoyl)-sn-glycero-3-phosphate + ADP + H(+) [RHEA:40359]
  1-octadecanoyl-2-(9Z-octadecenoyl)-sn-glycerol + ATP = 1-octadecanoyl-2-(9Z-octadecenoyl)-sn-glycero-3-phosphate + ADP + H(+) [RHEA:43424]
  1-(9Z-octadecenoyl)-2-hexadecanoyl-sn-glycerol + ATP = 1-(9Z)-octadecenoyl-2-hexadecanoyl-sn-glycero-3-phosphate + ADP + H(+) [RHEA:43420]
  1,2-ditetradecanoyl-sn-glycerol + ATP = 1,2-ditetradecanoyl-sn-glycero-3-phosphate + ADP + H(+) [RHEA:43444]
Member: diacylglycerol O-acyltransferase (EC 2.3.1.20); retinol O-fatty-acyltransferase (EC 2.3.1.76). Genes: ENSSPUG00000018436.1 (A0A8D0HI15)
  2-(9Z-octadecenoyl)-glycerol + (9Z)-octadecenoyl-CoA = 1,2-di-(9Z-octadecenoyl)-sn-glycerol + CoA [RHEA:37911]
  1-(9Z-octadecenoyl)-glycerol + (9Z)-octadecenoyl-CoA = 1,2-di-(9Z-octadecenoyl)-glycerol + CoA [RHEA:37915]
  an acyl-CoA + a 1,2-diacyl-sn-glycerol = a triacyl-sn-glycerol + CoA [RHEA:10868]
  1,3-di-(9Z-octadecenoyl)-glycerol + (9Z)-octadecenoyl-CoA = 1,2,3-tri-(9Z-octadecenoyl)-glycerol + CoA [RHEA:38435]
  1,2-di-(9Z-octadecenoyl)-sn-glycerol + hexadecanoyl-CoA = 1,2-di-(9Z)-octadecenoyl-3-hexadecanoyl-sn-glycerol + CoA [RHEA:38163]
  hexadecane-1,2-diol + 2 hexadecanoyl-CoA = 1,2-O,O-dihexadecanoyl-1,2-hexadecanediol + 2 CoA [RHEA:38211]
  13-cis-retinol + hexadecanoyl-CoA = 13-cis-retinyl hexadecanoate + CoA [RHEA:55296]
  all-trans-retinol + an acyl-CoA = an all-trans-retinyl ester + CoA [RHEA:11488]
  1-O-(9Z-octadecenyl)-glycerol + (9Z)-octadecenoyl-CoA = 1-O-(9Z-octadecyl)-3-(9Z-octadecenoyl)-glycerol + CoA [RHEA:55340]
  hexadecane-1,2-diol + hexadecanoyl-CoA = 2-hydroxyhexadecyl hexadecanoate + CoA [RHEA:38171]
  1-O-(9Z-octadecyl)-3-(9Z-octadecenoyl)-glycerol + (9Z)-octadecenoyl-CoA = 1-O-(9Z-octadecenyl)-2,3-di-(9Z-octadecenoyl)glycerol + CoA [RHEA:55344]
  hexadecan-1-ol + hexadecanoyl-CoA = hexadecyl hexadecanoate + CoA [RHEA:38167]
  1,2-di-(9Z-octadecenoyl)-sn-glycerol + (9Z)-octadecenoyl-CoA = 1,2,3-tri-(9Z-octadecenoyl)-glycerol + CoA [RHEA:38219]
  1-octadecanoyl-2-(5Z,8Z,11Z,14Z-eicosatetraenoyl)-sn-glycerol + (9Z)-octadecenoyl-CoA = 1-octadecanoyl-2-(5Z,8Z,11Z,14Z)-eicosatetraenoyl-3-(9Z)-octadecenoyl-sn-glycerol + CoA [RHEA:38307]
  2-(9Z-octadecenoyl)-glycerol + hexadecanoyl-CoA = 1-hexadecanoyl-2-(9Z-octadecenoyl)-sn-glycerol + CoA [RHEA:38071]
  2,3-di-(9Z)-octadecenoyl-sn-glycerol + (9Z)-octadecenoyl-CoA = 1,2,3-tri-(9Z-octadecenoyl)-glycerol + CoA [RHEA:38439]
  1,2-di-(9Z-octadecenoyl)-glycerol + (9Z)-octadecenoate + H(+) = 1,2,3-tri-(9Z-octadecenoyl)-glycerol + H2O [RHEA:38379]
  all-trans-retinol + hexadecanoyl-CoA = all-trans-retinyl hexadecanoate + CoA [RHEA:38175]
Member: diacylglycerol kinase (ATP) (EC 2.7.1.107). Genes: ENSSPUG00000010653.1 (A0A8D0GY71)
  1,2-di-(9Z-octadecenoyl)-sn-glycerol + ATP = 1,2-di-(9Z-octadecenoyl)-sn-glycero-3-phosphate + ADP + H(+) [RHEA:40327]
  a 1,2-diacyl-sn-glycerol + ATP = a 1,2-diacyl-sn-glycero-3-phosphate + ADP + H(+) [RHEA:10272]
Member: diacylglycerol kinase (ATP) (EC 2.7.1.107); acylglycerol kinase (EC 2.7.1.94); ceramide kinase (EC 2.7.1.138). Genes: ENSSPUG00000004322.1 (A0A8D0GA64)
  1,2-di-(9Z-octadecenoyl)-sn-glycerol + ATP = 1,2-di-(9Z-octadecenoyl)-sn-glycero-3-phosphate + ADP + H(+) [RHEA:40327]
  a 1,2-diacyl-sn-glycerol + ATP = a 1,2-diacyl-sn-glycero-3-phosphate + ADP + H(+) [RHEA:10272]
  a 1-acyl-sn-glycerol + ATP = a 1-acyl-sn-glycero-3-phosphate + ADP + H(+) [RHEA:33747]
  1-(5Z,8Z,11Z,14Z-eicosatetraenoyl)-sn-glycerol + ATP = 1-(5Z,8Z,11Z,14Z-eicosatetraenoyl)-sn-glycero-3-phosphate + ADP + H(+) [RHEA:43328]
  a 2-acylglycerol + ATP = a 2-acyl-sn-glycerol 3-phosphate + ADP + H(+) [RHEA:39847]
  a monoacylglycerol + ATP = a monoacyl-sn-glycero-3-phosphate + ADP + H(+) [RHEA:19293]
  1-(9Z-octadecenoyl)-sn-glycerol + ATP = 1-(9Z-octadecenoyl)-sn-glycero-3-phosphate + ADP + H(+) [RHEA:41079]
  an N-acylsphing-4-enine + ATP = an N-acylsphing-4-enine 1-phosphate + ADP + H(+) [RHEA:17929]
  1-hexadecanoyl-sn-glycerol + ATP = 1-hexadecanoyl-sn-glycero-3-phosphate + ADP + H(+) [RHEA:43308]
  N-(hexanoyl)sphing-4-enine + ATP = N-hexanoylsphing-4-enine 1-phosphate + ADP + H(+) [RHEA:43312]
  2-(5Z,8Z,11Z,14Z-eicosatetraenoyl)-glycerol + ATP = 2-(5Z,8Z,11Z,14Z-eicosatetraenoyl)-sn-glycero-3-phosphate + ADP + H(+) [RHEA:43316]
Member: diacylglycerol kinase (ATP) (EC 2.7.1.107). Genes: ENSSPUG00000004569.1 (A0A8D0L436)
  1,2-di-(9Z-octadecenoyl)-sn-glycerol + ATP = 1,2-di-(9Z-octadecenoyl)-sn-glycero-3-phosphate + ADP + H(+) [RHEA:40327]
  a 1,2-diacyl-sn-glycerol + ATP = a 1,2-diacyl-sn-glycero-3-phosphate + ADP + H(+) [RHEA:10272]
  1-octadecanoyl-2-(5Z,8Z,11Z,14Z-eicosatetraenoyl)-sn-glycerol + ATP = 1-octadecanoyl-2-(5Z,8Z,11Z,14Z-eicosatetraenoyl)-sn-glycero-3-phosphate + ADP + H(+) [RHEA:40323]
Member: diacylglycerol kinase (ATP) (EC 2.7.1.107). Genes: ENSSPUG00000008201.1 (A0A8D0GVS0)
  1,2-di-(9Z-octadecenoyl)-sn-glycerol + ATP = 1,2-di-(9Z-octadecenoyl)-sn-glycero-3-phosphate + ADP + H(+) [RHEA:40327]
  a 1,2-diacyl-sn-glycerol + ATP = a 1,2-diacyl-sn-glycero-3-phosphate + ADP + H(+) [RHEA:10272]
  1-octadecanoyl-2-(5Z,8Z,11Z,14Z-eicosatetraenoyl)-sn-glycerol + ATP = 1-octadecanoyl-2-(5Z,8Z,11Z,14Z-eicosatetraenoyl)-sn-glycero-3-phosphate + ADP + H(+) [RHEA:40323]
  1,2-didecanoyl-sn-glycerol + ATP = 1,2-didecanoyl-sn-glycero-3-phosphate + ADP + H(+) [RHEA:43428]
Member: diacylglycerol kinase (ATP) (EC 2.7.1.107); alkylglycerol kinase (EC 2.7.1.93). Genes: ENSSPUG00000003133.1 (A0A8D0GCY5)
  1,2-di-(9Z-octadecenoyl)-sn-glycerol + ATP = 1,2-di-(9Z-octadecenoyl)-sn-glycero-3-phosphate + ADP + H(+) [RHEA:40327]
  a 1,2-diacyl-sn-glycerol + ATP = a 1,2-diacyl-sn-glycero-3-phosphate + ADP + H(+) [RHEA:10272]
  1-octadecanoyl-2-(5Z,8Z,11Z,14Z-eicosatetraenoyl)-sn-glycerol + ATP = 1-octadecanoyl-2-(5Z,8Z,11Z,14Z-eicosatetraenoyl)-sn-glycero-3-phosphate + ADP + H(+) [RHEA:40323]
  1,2-didecanoyl-sn-glycerol + ATP = 1,2-didecanoyl-sn-glycero-3-phosphate + ADP + H(+) [RHEA:43428]
  a 1-O-alkyl-sn-glycerol + ATP = a 1-O-alkyl-sn-glycero-3-phosphate + ADP + H(+) [RHEA:16937]
  1-O-hexadecyl-sn-glycerol + ATP = 1-O-hexadecyl-sn-glycero-3-phosphate + ADP + H(+) [RHEA:41672]
  1-O-alkyl-2-acyl-sn-glycerol + ATP = 1-O-alkyl-2-acyl-sn-glycero-3-phosphate + ADP + H(+) [RHEA:44072]
  1-O-hexadecyl-2-acetyl-sn-glycerol + ATP = 1-O-hexadecyl-2-acetyl-sn-glycero-3-phosphate + ADP + H(+) [RHEA:41676]
  1-O-hexadecyl-2-(5Z,8Z,11Z,14Z-eicosatetraenoyl)-sn-glycerol + ATP = 1-O-hexadecyl-2-(5Z,8Z,11Z,14Z-eicosatetraenoyl)-sn-glycero-3-phosphate + ADP + H(+) [RHEA:40403]
  1-hexadecanoyl-2-(9Z-octadecenoyl)-sn-glycerol + ATP = 1-hexadecanoyl-2-(9Z-octadecenoyl)-sn-glycero-3-phosphate + ADP + H(+) [RHEA:43416]
  1-O-hexadecyl-2-(9Z-octadecenoyl)-sn-glycerol + ATP = 1-O-hexadecyl-2-(9Z-octadecenoyl)-sn-glycero-3-phosphate + ADP + H(+) [RHEA:40407]
  1-eicosanoyl-2-(5Z,8Z,11Z,14Z)-eicosatetraenoyl-sn-glycerol + ATP = 1-eicosanoyl-2-(5Z,8Z,11Z,14Z)-eicosatetraenoyl-sn-glycero-3-phosphate + ADP + H(+) [RHEA:40331]
  1,2-di-(5Z,8Z,11Z,14Z)-eicosatetraenoyl-sn-glycerol + ATP = 1,2-di-(5Z,8Z,11Z,14Z)-eicosatetraenoyl-sn-glycero-3-phosphate + ADP + H(+) [RHEA:40351]
  1-hexadecanoyl-2-(5Z,8Z,11Z,14Z-eicosatetraenoyl)-sn-glycerol + ATP = 1-hexadecanoyl-2-(5Z,8Z,11Z,14Z-eicosatetraenoyl)-sn-glycero-3-phosphate + ADP + H(+) [RHEA:40335]
  1-octadecanoyl-2-(4Z,7Z,10Z,13Z,16Z,19Z-docosahexaenoyl)-sn-glycerol + ATP = 1-octadecanoyl-2-(4Z,7Z,10Z,13Z,16Z,19Z-docosahexaenoyl)-sn-glycero-3-phosphate + ADP + H(+) [RHEA:40359]
  1-octadecanoyl-2-(9Z-octadecenoyl)-sn-glycerol + ATP = 1-octadecanoyl-2-(9Z-octadecenoyl)-sn-glycero-3-phosphate + ADP + H(+) [RHEA:43424]
  1,2-ditetradecanoyl-sn-glycerol + ATP = 1,2-ditetradecanoyl-sn-glycero-3-phosphate + ADP + H(+) [RHEA:43444]
  1-(9Z-octadecenoyl)-2-hexadecanoyl-sn-glycerol + ATP = 1-(9Z)-octadecenoyl-2-hexadecanoyl-sn-glycero-3-phosphate + ADP + H(+) [RHEA:43420]
Member: diacylglycerol kinase (ATP) (EC 2.7.1.107); alkylglycerol kinase (EC 2.7.1.93). Genes: ENSSPUG00000003133.1 (A0A8D0GB69)
  1,2-di-(9Z-octadecenoyl)-sn-glycerol + ATP = 1,2-di-(9Z-octadecenoyl)-sn-glycero-3-phosphate + ADP + H(+) [RHEA:40327]
  a 1,2-diacyl-sn-glycerol + ATP = a 1,2-diacyl-sn-glycero-3-phosphate + ADP + H(+) [RHEA:10272]
  1-octadecanoyl-2-(5Z,8Z,11Z,14Z-eicosatetraenoyl)-sn-glycerol + ATP = 1-octadecanoyl-2-(5Z,8Z,11Z,14Z-eicosatetraenoyl)-sn-glycero-3-phosphate + ADP + H(+) [RHEA:40323]
  1,2-didecanoyl-sn-glycerol + ATP = 1,2-didecanoyl-sn-glycero-3-phosphate + ADP + H(+) [RHEA:43428]
  1-O-hexadecyl-sn-glycerol + ATP = 1-O-hexadecyl-sn-glycero-3-phosphate + ADP + H(+) [RHEA:41672]
  1-O-alkyl-2-acyl-sn-glycerol + ATP = 1-O-alkyl-2-acyl-sn-glycero-3-phosphate + ADP + H(+) [RHEA:44072]
  1-O-hexadecyl-2-acetyl-sn-glycerol + ATP = 1-O-hexadecyl-2-acetyl-sn-glycero-3-phosphate + ADP + H(+) [RHEA:41676]
  a 1-O-alkyl-sn-glycerol + ATP = a 1-O-alkyl-sn-glycero-3-phosphate + ADP + H(+) [RHEA:16937]
  1-O-hexadecyl-2-(9Z-octadecenoyl)-sn-glycerol + ATP = 1-O-hexadecyl-2-(9Z-octadecenoyl)-sn-glycero-3-phosphate + ADP + H(+) [RHEA:40407]
  1-O-hexadecyl-2-(5Z,8Z,11Z,14Z-eicosatetraenoyl)-sn-glycerol + ATP = 1-O-hexadecyl-2-(5Z,8Z,11Z,14Z-eicosatetraenoyl)-sn-glycero-3-phosphate + ADP + H(+) [RHEA:40403]
  1-hexadecanoyl-2-(9Z-octadecenoyl)-sn-glycerol + ATP = 1-hexadecanoyl-2-(9Z-octadecenoyl)-sn-glycero-3-phosphate + ADP + H(+) [RHEA:43416]
  1-eicosanoyl-2-(5Z,8Z,11Z,14Z)-eicosatetraenoyl-sn-glycerol + ATP = 1-eicosanoyl-2-(5Z,8Z,11Z,14Z)-eicosatetraenoyl-sn-glycero-3-phosphate + ADP + H(+) [RHEA:40331]
  1,2-di-(5Z,8Z,11Z,14Z)-eicosatetraenoyl-sn-glycerol + ATP = 1,2-di-(5Z,8Z,11Z,14Z)-eicosatetraenoyl-sn-glycero-3-phosphate + ADP + H(+) [RHEA:40351]
  1-hexadecanoyl-2-(5Z,8Z,11Z,14Z-eicosatetraenoyl)-sn-glycerol + ATP = 1-hexadecanoyl-2-(5Z,8Z,11Z,14Z-eicosatetraenoyl)-sn-glycero-3-phosphate + ADP + H(+) [RHEA:40335]
  1-octadecanoyl-2-(4Z,7Z,10Z,13Z,16Z,19Z-docosahexaenoyl)-sn-glycerol + ATP = 1-octadecanoyl-2-(4Z,7Z,10Z,13Z,16Z,19Z-docosahexaenoyl)-sn-glycero-3-phosphate + ADP + H(+) [RHEA:40359]
  1,2-ditetradecanoyl-sn-glycerol + ATP = 1,2-ditetradecanoyl-sn-glycero-3-phosphate + ADP + H(+) [RHEA:43444]
  1-(9Z-octadecenoyl)-2-hexadecanoyl-sn-glycerol + ATP = 1-(9Z)-octadecenoyl-2-hexadecanoyl-sn-glycero-3-phosphate + ADP + H(+) [RHEA:43420]
  1-octadecanoyl-2-(9Z-octadecenoyl)-sn-glycerol + ATP = 1-octadecanoyl-2-(9Z-octadecenoyl)-sn-glycero-3-phosphate + ADP + H(+) [RHEA:43424]
Member: diacylglycerol kinase (ATP) (EC 2.7.1.107). Genes: ENSSPUG00000005418.1 (A0A8D0GME1)
  1,2-di-(9Z-octadecenoyl)-sn-glycerol + ATP = 1,2-di-(9Z-octadecenoyl)-sn-glycero-3-phosphate + ADP + H(+) [RHEA:40327]
  a 1,2-diacyl-sn-glycerol + ATP = a 1,2-diacyl-sn-glycero-3-phosphate + ADP + H(+) [RHEA:10272]
  1-octadecanoyl-2-(9Z,12Z)-octadecadienoyl-sn-glycerol + ATP = 1-octadecanoyl-2-(9Z,12Z-octadecadienoyl)-sn-glycero-3-phosphate + ADP + H(+) [RHEA:40339]
  1,2-di-(5Z,8Z,11Z,14Z)-eicosatetraenoyl-sn-glycerol + ATP = 1,2-di-(5Z,8Z,11Z,14Z)-eicosatetraenoyl-sn-glycero-3-phosphate + ADP + H(+) [RHEA:40351]
  1-eicosanoyl-2-(5Z,8Z,11Z,14Z)-eicosatetraenoyl-sn-glycerol + ATP = 1-eicosanoyl-2-(5Z,8Z,11Z,14Z)-eicosatetraenoyl-sn-glycero-3-phosphate + ADP + H(+) [RHEA:40331]
  1-hexadecanoyl-2-(5Z,8Z,11Z,14Z-eicosatetraenoyl)-sn-glycerol + ATP = 1-hexadecanoyl-2-(5Z,8Z,11Z,14Z-eicosatetraenoyl)-sn-glycero-3-phosphate + ADP + H(+) [RHEA:40335]
  1,2-di-(9Z,12Z-octadecadienoyl)-sn-glycerol + ATP = 1,2-di-(9Z,12Z-octadecadienoyl)-sn-glycero-3-phosphate + ADP + H(+) [RHEA:40355]
